One subsystem of Gut microbiome atlas model msp_0226, a genome-scale metabolic model of Desulfovibrionaceae bacterium CIM:MAG 900 (metagenomic species pangenome msp_0226): 10 reactions.
The model file names no subsystems; reactions are grouped by the subsystem or pathway that their identifiers have in BiGG, VMH, KEGG or MetaCyc, so a group may be only a fragment of its pathway.

reaction | equation | compartment | EC | gene rule | PMID
hydrogen-peroxide:hydrogen-peroxide oxidoreductase | 2 H2O2 => 2 H2O + O2 | cytosol | 1.11.1.6 | - | -
Formate:NAD+ oxidoreductase | NAD + Formate => NADH + CO2 | cytosol | 1.2.1.2 | - | -
glycine synthase | NAD + Glycine + Tetrahydrofolate <=> NADH + CO2 + NH3 + 5-10-Methylenetetrahydrofolate | cytosol | 2.1.2.10 | - | -
glycolaldehyde:NAD+ oxidoreductase | H2O + NAD + Glycolaldehyde => NADH + 2 H+ + Glycolate | cytosol | 1.2.1.21 | - | -
(S)-2-Hydroxy-acid:oxygen 2-oxidoreductase | O2 + Glycolate => H2O2 + Glyoxalate | cytosol | 1.1.3.15 | - | -
2-Phosphoglycolate phosphohydrolase | H2O + 2-Phosphoglycolate => Phosphate + H+ + Glycolate | cytosol | 3.1.3.18 | - | -
(R)-Glycerate:NAD+ oxidoreductase | NADH + H+ + Tartronate semialdehyde => NAD + Glycerate | cytosol | 1.1.1.60 | - | -
(R)-Glycerate:NADP+ oxidoreductase | NADPH + H+ + Tartronate semialdehyde => NADP + Glycerate | cytosol | 1.1.1.60 | - | -
(R)-3-Hydroxybutanoyl-CoA:NADP+ oxidoreductase | NADPH + H+ + Acetoacetyl-CoA => NADP + (R)-3-Hydroxybutanoyl-CoA | cytosol | 1.1.1.36 | - | -
L-Glutamate:ferredoxin oxidoreductase (transaminating) | 2-Oxoglutarate + L-Glutamine + 2 H+ + 2 Reducedferredoxin => 2 L-Glutamate + 2 Oxidizedferredoxin | cytosol | 1.4.7.1 | - | -

Subsystem: Glyoxylate and dicarboxylate metabolism